Organism: Rattus norvegicus (translated from human by orthology)
Evidence: text mining, prediction, high-throughput screens or automatic expansion of pathway diagrams; not curated as such by hand

Text-mined or predicted regulation:
1. A6JPB0 induces transcription of [this gene product] [GEREDB; PMID 15731351]
2. A6JRF5 induces transcription of [this gene product] [GEREDB; PMID 16061812]
3. A6KF20 induces transcription of [this gene product] [GEREDB; PMID 20495996]
4. Ascl1 (Achaete-scute homolog 1) induces transcription of [this gene product] [GEREDB; PMID 15930101]
5. Sox1 induces transcription of [this gene product] [GEREDB; PMID 15110721]
6. Transcription factors without a cited paper, each regulates transcription of [this gene product]: A0A8I5ZMQ8, Egr1, Fos, Gata2, Gata3, Tfap2c [PAZAR, DoRothEA confidence D]

Target: Neurog1
Identifier: P70595
Protein name: Neurogenin-1